UMP biosynthesis via de novo pathway in Clostridium luticellarii

Class: Pyrimidine metabolism. Proteins placed by automatic annotation (unreviewed entries).

Sub-pathway: (S)-dihydroorotate from bicarbonate
Step 1 of 3: carbamoyl-phosphate synthase (glutamine-hydrolyzing) (EC 6.3.5.5); glutaminase (EC 3.5.1.2). Genes: carA_2 (CLLU_23520, A0A2T0BL97), carA_1 (CLLU_00230, A0A2T0BSK6)
  hydrogencarbonate + L-glutamine + 2 ATP + H2O = carbamoyl phosphate + L-glutamate + 2 ADP + phosphate + 2 H(+) [RHEA:18633]
  L-glutamine + H2O = L-glutamate + NH4(+) [RHEA:15889]
Step 1 of 3: carbamoyl-phosphate synthase (glutamine-hydrolyzing) (EC 6.3.5.5); carbamoyl-phosphate synthase (ammonia) (EC 6.3.4.16). Genes: carB_2 (CLLU_23530, A0A2T0BLD0), carB_1 (CLLU_00220, A0A2T0BSH4)
  hydrogencarbonate + L-glutamine + 2 ATP + H2O = carbamoyl phosphate + L-glutamate + 2 ADP + phosphate + 2 H(+) [RHEA:18633]
  hydrogencarbonate + NH4(+) + 2 ATP = carbamoyl phosphate + 2 ADP + phosphate + 2 H(+) [RHEA:18029]
Step 2 of 3: aspartate carbamoyltransferase (EC 2.1.3.2). Genes: pyrB (CLLU_08950, A0A2T0BQA4)
  carbamoyl phosphate + L-aspartate = N-carbamoyl-L-aspartate + phosphate + H(+) [RHEA:20013]

Sub-pathway: orotate from (S)-dihydroorotate (NAD(+) route)
Step 1 of 1: dihydroorotate dehydrogenase (NAD(+)) (EC 1.3.1.14). Genes: pyrD (CLLU_08900, A0A2T0BQA2)
  (S)-dihydroorotate + NAD(+) = orotate + NADH + H(+) [RHEA:13513]
  (S)-dihydroorotate + A = orotate + AH2 [RHEA:18073]

Sub-pathway: UMP from orotate
Step 1 of 2: orotate phosphoribosyltransferase (EC 2.4.2.10). Genes: pyrE (CLLU_08890, A0A2T0BQB0)
  orotidine 5'-phosphate + diphosphate = orotate + 5-phospho-alpha-D-ribose 1-diphosphate [RHEA:10380]
Step 2 of 2: orotidine-5'-phosphate decarboxylase (EC 4.1.1.23). Genes: pyrF (CLLU_08920, A0A2T0BQB1)
  orotidine 5'-phosphate + H(+) = UMP + CO2 [RHEA:11596]

Not placed at a step:
Other members. Genes: pyrK_1 (CLLU_08910, A0A2T0BQA7)
